# Protein export - Nanoarchaeum equitans
KEGG pathway neq03060
Organism: Nanoarchaeum equitans (Prokaryotes > Archaea > Nanobdellota > Nanoarchaeum)
Genes are placed on KEGG's reference pathway by orthology. The organism may not use every step.
Class: Genetic Information Processing > Folding, sorting and degradation

[Genes]
- NEQ168: NEQ168 [K03076]
- NEQ436: NEQ436 [K03072]
- NEQ437: NEQ437 [K03074]
- NEQ432: NEQ432 [K13280; EC 3.4.21.89]
